Organism: Lotus japonicus
Source: MapMan bin assignment (MapMan store resource 543)

Genes assigned to this bin (2):
- lotjagi4g1v0444900
- lotjagi3g1v0485800

MapMan bin: Vesicle trafficking > endocytic trafficking > ESCRT-mediated sorting > ESCRT-III complex > component VPS24
Identifier: 22.3.1.3.4
Parent bin: Vesicle trafficking > endocytic trafficking > ESCRT-mediated sorting > ESCRT-III complex
